MAPK signaling pathway - yeast in Henningerozyma blattae
Subsystem of ecModel (Yeast-Species-GEMs, ec_Tetrapisispora_blattae_GEM), a genome-scale metabolic model of Henningerozyma blattae. It holds 31 reactions and 10 genes.

- 2 hydrogen peroxide => 2 H2O + oxygen in the peroxisome. catalase (EC 1.11.1.6), encoded by CTA1.
- H+ + methylglyoxal + NADPH => (S)-lactaldehyde + NADP(+) in the cytoplasm. L-lactaldehyde:NADP+ 1-oxidoreductase (EC 1.1.1.-, 1.1.1.21, 1.1.1.265, 1.1.1.283), encoded by GRE3 or GRE2.
- ATP + 1-phosphatidyl-1D-myo-inositol (1-16:0, 2-16:1) => H+ + ADP + 1-phosphatidyl-1D-myo-inositol 4-phosphate (1-16:0, 2-16:1) in the cell envelope. phosphatidylinositol 4-kinase (1-16:0, 2-16:1), cell envelope (EC 2.7.1.67), encoded by STT4.
- ATP + 1-phosphatidyl-1D-myo-inositol 4-phosphate (1-16:0, 2-16:1) => H+ + ADP + 1-phosphatidyl-1D-myo-inositol 4,5-bisphosphate (1-16:0, 2-16:1) in the cell envelope. PI 4-P 5-kinase (1-16:0, 2-16:1), cell envelope (EC 2.7.1.68), encoded by MSS4.
- ATP + 1-phosphatidyl-1D-myo-inositol (1-16:1, 2-16:1) => H+ + ADP + 1-phosphatidyl-1D-myo-inositol 4-phosphate (1-16:1, 2-16:1) in the cell envelope. phosphatidylinositol 4-kinase (1-16:1, 2-16:1), cell envelope (EC 2.7.1.67), encoded by STT4.
- ATP + 1-phosphatidyl-1D-myo-inositol 4-phosphate (1-16:1, 2-16:1) => H+ + ADP + 1-phosphatidyl-1D-myo-inositol 4,5-bisphosphate (1-16:1, 2-16:1) in the cell envelope. PI 4-P 5-kinase (1-16:1, 2-16:1), cell envelope (EC 2.7.1.68), encoded by MSS4.
- ATP + 1-phosphatidyl-1D-myo-inositol (1-18:0, 2-16:1) => H+ + ADP + 1-phosphatidyl-1D-myo-inositol 4-phosphate (1-18:0, 2-16:1) in the cell envelope. phosphatidylinositol 4-kinase (1-18:0, 2-16:1), cell envelope (EC 2.7.1.67), encoded by STT4.
- ATP + 1-phosphatidyl-1D-myo-inositol 4-phosphate (1-18:0, 2-16:1) => H+ + ADP + 1-phosphatidyl-1D-myo-inositol 4,5-bisphosphate (1-18:0, 2-16:1) in the cell envelope. PI 4-P 5-kinase (1-18:0, 2-16:1), cell envelope (EC 2.7.1.68), encoded by MSS4.
- ATP + 1-phosphatidyl-1D-myo-inositol (1-18:1, 2-16:1) => H+ + ADP + 1-phosphatidyl-1D-myo-inositol 4-phosphate (1-18:1, 2-16:1) in the cell envelope. phosphatidylinositol 4-kinase (1-18:1, 2-16:1), cell envelope (EC 2.7.1.67), encoded by STT4.
- ATP + 1-phosphatidyl-1D-myo-inositol 4-phosphate (1-18:1, 2-16:1) => H+ + ADP + 1-phosphatidyl-1D-myo-inositol 4,5-bisphosphate (1-18:1, 2-16:1) in the cell envelope. PI 4-P 5-kinase (1-18:1, 2-16:1), cell envelope (EC 2.7.1.68), encoded by MSS4.
- ATP + 1-phosphatidyl-1D-myo-inositol (1-16:0, 2-18:1) => H+ + ADP + 1-phosphatidyl-1D-myo-inositol 4-phosphate (1-16:0, 2-18:1) in the cell envelope. phosphatidylinositol 4-kinase (1-16:0, 2-18:1), cell envelope (EC 2.7.1.67), encoded by STT4.
- ATP + 1-phosphatidyl-1D-myo-inositol 4-phosphate (1-16:0, 2-18:1) => H+ + ADP + 1-phosphatidyl-1D-myo-inositol 4,5-bisphosphate (1-16:0, 2-18:1) in the cell envelope. PI 4-P 5-kinase (1-16:0, 2-18:1), cell envelope (EC 2.7.1.68), encoded by MSS4.
- ATP + 1-phosphatidyl-1D-myo-inositol (1-16:1, 2-18:1) => H+ + ADP + 1-phosphatidyl-1D-myo-inositol 4-phosphate (1-16:1, 2-18:1) in the cell envelope. phosphatidylinositol 4-kinase (1-16:1, 2-18:1), cell envelope (EC 2.7.1.67), encoded by STT4.
- ATP + 1-phosphatidyl-1D-myo-inositol 4-phosphate (1-16:1, 2-18:1) => H+ + ADP + 1-phosphatidyl-1D-myo-inositol 4,5-bisphosphate (1-16:1, 2-18:1) in the cell envelope. PI 4-P 5-kinase (1-16:1, 2-18:1), cell envelope (EC 2.7.1.68), encoded by MSS4.
- ATP + 1-phosphatidyl-1D-myo-inositol (1-18:0, 2-18:1) => H+ + ADP + 1-phosphatidyl-1D-myo-inositol 4-phosphate (1-18:0, 2-18:1) in the cell envelope. phosphatidylinositol 4-kinase (1-18:0, 2-18:1), cell envelope (EC 2.7.1.67), encoded by STT4.
- ATP + 1-phosphatidyl-1D-myo-inositol 4-phosphate (1-18:0, 2-18:1) => H+ + ADP + 1-phosphatidyl-1D-myo-inositol 4,5-bisphosphate (1-18:0, 2-18:1) in the cell envelope. PI 4-P 5-kinase (1-18:0, 2-18:1), cell envelope (EC 2.7.1.68), encoded by MSS4.
- ATP + 1-phosphatidyl-1D-myo-inositol (1-18:1, 2-18:1) => H+ + ADP + 1-phosphatidyl-1D-myo-inositol 4-phosphate (1-18:1, 2-18:1) in the cell envelope. phosphatidylinositol 4-kinase (1-18:1, 2-18:1), cell envelope (EC 2.7.1.67), encoded by STT4.
- ATP + 1-phosphatidyl-1D-myo-inositol 4-phosphate (1-18:1, 2-18:1) => H+ + ADP + 1-phosphatidyl-1D-myo-inositol 4,5-bisphosphate (1-18:1, 2-18:1) in the cell envelope. PI 4-P 5-kinase (1-18:1, 2-18:1), cell envelope (EC 2.7.1.68), encoded by MSS4.
- ATP + 1-phosphatidyl-1D-myo-inositol 4-phosphate (1-16:0, 2-16:1) => ADP + H+ + 1-phosphatidyl-1D-myo-inositol 4,5-bisphosphate (1-16:0, 2-16:1) in the nucleus. PI 4-P 5-kinase (1-16:0, 2-16:1), nucleus (EC 2.7.1.68), encoded by MSS4.
- ATP + 1-phosphatidyl-1D-myo-inositol 4-phosphate (1-16:1, 2-16:1) => ADP + H+ + 1-phosphatidyl-1D-myo-inositol 4,5-bisphosphate (1-16:1, 2-16:1) in the nucleus. PI 4-P 5-kinase (1-16:1, 2-16:1), nucleus (EC 2.7.1.68), encoded by MSS4.
- ATP + 1-phosphatidyl-1D-myo-inositol 4-phosphate (1-18:0, 2-16:1) => ADP + H+ + 1-phosphatidyl-1D-myo-inositol 4,5-bisphosphate (1-18:0, 2-16:1) in the nucleus. PI 4-P 5-kinase (1-18:0, 2-16:1), nucleus (EC 2.7.1.68), encoded by MSS4.
- ATP + 1-phosphatidyl-1D-myo-inositol 4-phosphate (1-18:1, 2-16:1) => ADP + H+ + 1-phosphatidyl-1D-myo-inositol 4,5-bisphosphate (1-18:1, 2-16:1) in the nucleus. PI 4-P 5-kinase (1-18:1, 2-16:1), nucleus (EC 2.7.1.68), encoded by MSS4.
- ATP + 1-phosphatidyl-1D-myo-inositol 4-phosphate (1-16:0, 2-18:1) => ADP + H+ + 1-phosphatidyl-1D-myo-inositol 4,5-bisphosphate (1-16:0, 2-18:1) in the nucleus. PI 4-P 5-kinase (1-16:0, 2-18:1), nucleus (EC 2.7.1.68), encoded by MSS4.
- ATP + 1-phosphatidyl-1D-myo-inositol 4-phosphate (1-16:1, 2-18:1) => ADP + H+ + 1-phosphatidyl-1D-myo-inositol 4,5-bisphosphate (1-16:1, 2-18:1) in the nucleus. PI 4-P 5-kinase (1-16:1, 2-18:1), nucleus (EC 2.7.1.68), encoded by MSS4.
- ATP + 1-phosphatidyl-1D-myo-inositol 4-phosphate (1-18:0, 2-18:1) => ADP + H+ + 1-phosphatidyl-1D-myo-inositol 4,5-bisphosphate (1-18:0, 2-18:1) in the nucleus. PI 4-P 5-kinase (1-18:0, 2-18:1), nucleus (EC 2.7.1.68), encoded by MSS4.
- ATP + 1-phosphatidyl-1D-myo-inositol 4-phosphate (1-18:1, 2-18:1) => ADP + H+ + 1-phosphatidyl-1D-myo-inositol 4,5-bisphosphate (1-18:1, 2-18:1) in the nucleus. PI 4-P 5-kinase (1-18:1, 2-18:1), nucleus (EC 2.7.1.68), encoded by MSS4.
- UDP-D-glucose => pmet_r_0005 in the cytoplasm. 1,3-beta-glucan synthase (arm), encoded by GSC2 or FKS3 or (FKS1 and ELO2).
- pmet_r_0005 [cytoplasm] + 2.0129e-05 prot_I2H295 [cytoplasm] => (1->3)-beta-D-glucan [cell envelope] + H+ [cytoplasm] + UDP [cytoplasm]. 1,3-beta-glucan synthase (No1), encoded by GSC2.
- pmet_r_0005 [cytoplasm] + 2.0129e-05 prot_I2H9R8 [cytoplasm] => (1->3)-beta-D-glucan [cell envelope] + H+ [cytoplasm] + UDP [cytoplasm]. 1,3-beta-glucan synthase (No2), encoded by ELO2.
- dihydroxyacetone phosphate + H+ + NADH + 7.1225e-07 prot_I2H5H2 => glycerol 3-phosphate + NAD in the cytoplasm. glycerol-3-phosphate dehydrogenase (NAD) (No1), encoded by GPD2.
- dihydroxyacetone phosphate [mitochondrion] + H+ [mitochondrion] + NADH [mitochondrion] + 7.1225e-07 prot_I2H5H2 [cytoplasm] => glycerol 3-phosphate [mitochondrion] + NAD [mitochondrion]. glycerol-3-phosphate dehydrogenase (NAD) (No1), encoded by GPD2.